MapMan bin: Protein biosynthesis > mRNA quality control > NGD No-Go Decay > Ribosome-associated Quality Control (RQC) complex > component RQC1
Species: Setaria italica
Database: MapMan bin assignment (PLAZA 5.0)
Identifier: 17.3.3.2.2
Parent bin: Protein biosynthesis > mRNA quality control > NGD No-Go Decay > Ribosome-associated Quality Control (RQC) complex

Genes assigned to this bin (1):
- Seita.2G272300
